Organism: Paraburkholderia ginsengisoli. Proteins placed by automatic annotation (unreviewed entries).

Sub-pathway: glycine from L-threonine
Step 1 of 2: L-threonine 3-dehydrogenase (EC 1.1.1.103). Genes: tdh (I6I06_28145, A0A7T4TAY4)
  L-threonine + NAD(+) = (2S)-2-amino-3-oxobutanoate + NADH + H(+) [RHEA:13161]
Step 2 of 2: glycine C-acetyltransferase (EC 2.3.1.29). Genes: kbl (I6I06_28140, A0A7T4N7H2)
  glycine + acetyl-CoA = (2S)-2-amino-3-oxobutanoate + CoA [RHEA:20736]

Pathway: L-threonine degradation via oxydo-reductase pathway (amino-acid degradation) in Paraburkholderia ginsengisoli.
